A KEGG organism pathway
Organism: Ammonicoccus fulvus (Prokaryotes > Bacteria > Actinomycetota > Ammonicoccus)
The steps and any description are KEGG's general ones. This genome's genes are matched to them by orthology.

Reaction sequence 1
1. Propanoyl-CoA => (S)-Methylmalonyl-CoA. ATP + Propanoyl-CoA + HCO3- <=> ADP + Orthophosphate + (S)-Methylmalonyl-CoA (R01859, EC 6.4.1.3). Catalysed by acetyl-CoA/propionyl-CoA/long-chain acyl-CoA carboxylase, biotin carboxylase, biotin carboxyl carrier protein: AADG42_06040; propionyl-CoA/long-chain acyl-CoA carboxylase carboxyl transferase subunit: AADG42_06115; acyl-CoA carboxylase epsilon subunit: AADG42_06110.
2. (S)-Methylmalonyl-CoA <=> (R)-Methylmalonyl-CoA. (R)-Methylmalonyl-CoA <=> (S)-Methylmalonyl-CoA (R02765, EC 5.1.99.1). Catalysed by methylmalonyl-CoA/ethylmalonyl-CoA epimerase: mce (AADG42_08685).
3. (R)-Methylmalonyl-CoA <=> Succinyl-CoA (R00833, EC 5.4.99.2). Catalysed by methylmalonyl-CoA mutase, N-terminal domain: AADG42_15955.

Further reactions
- (Z)-But-2-ene-1,2,3-tricarboxylate <=> (2S,3R)-3-Hydroxybutane-1,2,3-tricarboxylate. (2S,3R)-3-Hydroxybutane-1,2,3-tricarboxylate <=> (Z)-But-2-ene-1,2,3-tricarboxylate + H2O (R04425, EC 4.2.1.99). Catalysed by aconitate hydratase A / 2-methylisocitrate dehydratase: AADG42_11390.
- (2S,3R)-3-Hydroxybutane-1,2,3-tricarboxylate <=> Succinate. (2S,3R)-3-Hydroxybutane-1,2,3-tricarboxylate <=> Pyruvate + Succinate (R00409, EC 4.1.3.30). Catalysed by isocitrate/methylisocitrate lyase: aceA (AADG42_13760).
- Propanoyl-CoA <=> Propionyladenylate. Propionyladenylate + CoA <=> AMP + Propanoyl-CoA (R00926, EC 6.2.1.1, 6.2.1.17). Catalysed by acetyl-CoA synthetase: acs (AADG42_04485); propionyl-CoA synthetase: AADG42_04565.
- Propionyladenylate <=> Propanoate. ATP + Propanoate <=> Diphosphate + Propionyladenylate (R01354, EC 6.2.1.1, 6.2.1.17). Catalysed by acetyl-CoA synthetase: acs; propionyl-CoA synthetase: AADG42_04565.
- Propanoyl phosphate <=> Propanoyl-CoA. Propanoyl-CoA + Orthophosphate <=> Propanoyl phosphate + CoA (R00921, EC 2.3.1.8). Catalysed by phosphate acetyltransferase: pta (AADG42_04300).
- 2-Oxobutanoate <=> Propanoyl-CoA. 2-Oxobutanoate + CoA <=> Propanoyl-CoA + Formate (R06987, EC 2.3.1.54). Catalysed by formate C-acetyltransferase: pflB (AADG42_02645).
- Thiamin diphosphate + 2-Oxobutanoate => 2-(alpha-Hydroxypropyl)thiamine diphosphate. 2-Oxobutanoate + Thiamin diphosphate <=> 2-(alpha-Hydroxypropyl)thiamine diphosphate + CO2 (R10996, EC 1.2.4.4). Catalysed by 2-oxoisovalerate dehydrogenase E1 component subunit alpha: AADG42_00100, AADG42_12930; 2-oxoisovalerate dehydrogenase E1 component subunit beta: AADG42_00105, AADG42_12925.
- 2-(alpha-Hydroxypropyl)thiamine diphosphate + Enzyme N6-(lipoyl)lysine <=> Enzyme N6-(S-propyldihydrolipoyl)lysine + Thiamin diphosphate (R10997, EC 1.2.4.4). Catalysed by 2-oxoisovalerate dehydrogenase E1 component subunit alpha: AADG42_00100, AADG42_12930; 2-oxoisovalerate dehydrogenase E1 component subunit beta: AADG42_00105, AADG42_12925.
- Enzyme N6-(S-propyldihydrolipoyl)lysine => Enzyme N6-(dihydrolipoyl)lysine + Propanoyl-CoA. Propanoyl-CoA + Enzyme N6-(dihydrolipoyl)lysine <=> CoA + Enzyme N6-(S-propyldihydrolipoyl)lysine (R10998, EC 2.3.1.168). Catalysed by 2-oxoisovalerate dehydrogenase E2 component (dihydrolipoyl transacylase): AADG42_00110, AADG42_12920.
- Enzyme N6-(dihydrolipoyl)lysine => Enzyme N6-(lipoyl)lysine. Enzyme N6-(dihydrolipoyl)lysine + NAD+ <=> Enzyme N6-(lipoyl)lysine + NADH + H+ (R07618, EC 1.8.1.4). Catalysed by dihydrolipoyl dehydrogenase: lpdA (AADG42_10385), lpdA (AADG42_16035).
- Propanoate <=> Propanoyl-CoA. Acetyl-CoA + Propanoate <=> Acetate + Propanoyl-CoA (R00928, EC 2.8.3.1). Catalysed by propionate CoA-transferase: AADG42_00485.
- Propanoate <=> Propanoyl phosphate. ATP + Propanoate <=> ADP + Propanoyl phosphate (R01353, EC 2.7.2.1). Catalysed by acetate kinase: AADG42_04305.
- Propenoyl-CoA => Propanoyl-CoA. Propanoyl-CoA + NADP+ <=> Propenoyl-CoA + NADPH + H+ (R00919, EC 1.3.1.-). Catalysed by acrylyl-CoA reductase (NADPH): AADG42_02930.
- Acetyl-CoA => Malonyl-CoA. ATP + Acetyl-CoA + HCO3- <=> ADP + Orthophosphate + Malonyl-CoA (R00742, EC 6.4.1.2). Catalysed by acetyl-CoA/propionyl-CoA/long-chain acyl-CoA carboxylase, biotin carboxylase, biotin carboxyl carrier protein: AADG42_06040.
- Malonyl-CoA <=> Acetyl-CoA. Malonyl-CoA + Pyruvate <=> Acetyl-CoA + Oxaloacetate (R00353, EC 2.1.3.1). Catalysed by methylmalonyl-CoA carboxyltransferase 5S subunit: AADG42_05270; methylmalonyl-CoA carboxyltransferase 12S subunit: AADG42_05275, AADG42_05280; methylmalonyl-CoA carboxyltransferase 1.3S subunit: AADG42_05285.
- (S)-Methylmalonyl-CoA <=> Propanoyl-CoA. (S)-Methylmalonyl-CoA + Pyruvate <=> Propanoyl-CoA + Oxaloacetate (R00930, EC 2.1.3.1). Catalysed by methylmalonyl-CoA carboxyltransferase 5S subunit: AADG42_05270.
- Succinate <=> Succinyl-CoA. ATP + Succinate + CoA <=> ADP + Orthophosphate + Succinyl-CoA (R00405, EC 6.2.1.5). Catalysed by succinyl-CoA synthetase alpha subunit: sucD (AADG42_16090); succinyl-CoA synthetase beta subunit: sucC (AADG42_16095).
- (S)-Lactate <=> Lactoyl-CoA. Lactoyl-CoA + Propanoate <=> (S)-Lactate + Propanoyl-CoA (R01449, EC 2.8.3.1). Catalysed by propionate CoA-transferase: AADG42_00485.

This pathway is Propanoate metabolism - Ammonicoccus fulvus.
KEGG pathway afuv00640
Class: Metabolism > Carbohydrate metabolism
